Organism: Cupriavidus alkaliphilus. Proteins placed by automatic annotation (unreviewed entries).

Member: gamma-glutamyltransferase (EC 2.3.2.2); glutathione gamma-glutamate hydrolase (EC 3.4.19.13). Genes: FHX61_000513 (A0A7W4V6C2), FHX61_002514 (A0A7W4VA37)
  an N-terminal (5-L-glutamyl)-[peptide] + an alpha-amino acid = 5-L-glutamyl amino acid + an N-terminal L-alpha-aminoacyl-[peptide] [RHEA:23904]
  glutathione + H2O = L-cysteinylglycine + L-glutamate [RHEA:28807]
  an S-substituted glutathione + H2O = an S-substituted L-cysteinylglycine + L-glutamate [RHEA:59468]
Member: glutathione gamma-glutamate hydrolase (EC 3.4.19.13); gamma-glutamyltransferase (EC 2.3.2.2). Genes: FHX61_002938 (A0A7W4VAW6)
  glutathione + H2O = L-cysteinylglycine + L-glutamate [RHEA:28807]
  an S-substituted glutathione + H2O = an S-substituted L-cysteinylglycine + L-glutamate [RHEA:59468]
  an N-terminal (5-L-glutamyl)-[peptide] + an alpha-amino acid = 5-L-glutamyl amino acid + an N-terminal L-alpha-aminoacyl-[peptide] [RHEA:23904]

Pathway: glutathione metabolism (sulfur metabolism) in Cupriavidus alkaliphilus.
